Riboflavin biosynthesis in Gordonia bronchialis DSM 43247

Class: Cofactor biosynthesis. Proteins placed by automatic annotation (unreviewed entries).

Sub-pathway: 2-hydroxy-3-oxobutyl phosphate from D-ribulose 5-phosphate
Step 1 of 1: 3,4-dihydroxy-2-butanone-4-phosphate synthase (EC 4.1.99.12). Genes: Gbro_1693 (D0L7U8)
  D-ribulose 5-phosphate = (2S)-2-hydroxy-3-oxobutyl phosphate + formate + H(+) [RHEA:18457]
Step 1 of 1: 3,4-dihydroxy-2-butanone-4-phosphate synthase (EC 4.1.99.12); GTP cyclohydrolase II (EC 3.5.4.25). Genes: ribBA (Gbro_2355, D0LCS6)
  D-ribulose 5-phosphate = (2S)-2-hydroxy-3-oxobutyl phosphate + formate + H(+) [RHEA:18457]
  GTP + 4 H2O = 2,5-diamino-6-hydroxy-4-(5-phosphoribosylamino)-pyrimidine + formate + 2 phosphate + 3 H(+) [RHEA:23704]

Sub-pathway: 5-amino-6-(D-ribitylamino)uracil from GTP
Step 2 of 4: diaminohydroxyphosphoribosylaminopyrimidine deaminase (EC 3.5.4.26); 5-amino-6-(5-phosphoribosylamino)uracil reductase (EC 1.1.1.193). Genes: Gbro_2353 (D0LCS4)
  2,5-diamino-6-hydroxy-4-(5-phosphoribosylamino)-pyrimidine + H2O + H(+) = 5-amino-6-(5-phospho-D-ribosylamino)uracil + NH4(+) [RHEA:21868]
  5-amino-6-(5-phospho-D-ribitylamino)uracil + NADP(+) = 5-amino-6-(5-phospho-D-ribosylamino)uracil + NADPH + H(+) [RHEA:17845]

Sub-pathway: riboflavin from 2-hydroxy-3-oxobutyl phosphate and 5-amino-6-(D-ribitylamino)uracil
Step 1 of 2: 6,7-dimethyl-8-ribityllumazine synthase (EC 2.5.1.78). Genes: ribH (Gbro_2356, D0LCS7)
  (2S)-2-hydroxy-3-oxobutyl phosphate + 5-amino-6-(D-ribitylamino)uracil = 6,7-dimethyl-8-(1-D-ribityl)lumazine + phosphate + 2 H2O + H(+) [RHEA:26152]

Not placed at a step:
Other members. Genes: Gbro_4128 (D0L4R4), Gbro_2716 (D0L840)
